Pathway: beta-Alanine metabolism - Halobaculum sp. CBA1158
KEGG pathway hacb00410
Organism: Halobaculum sp. CBA1158 (Prokaryotes > Archaea > Methanobacteriota > Halobaculum)
The steps and any description are KEGG's general ones. This genome's genes are matched to them by orthology.
Class: Metabolism > Metabolism of other amino acids

Reactions:
3-Oxopropanoate => Acetyl-CoA. 3-Oxopropanoate + CoA + NAD+ <=> Acetyl-CoA + CO2 + NADH + H+ (R00705, EC 1.2.1.18, 1.2.1.27). Catalysed by malonate-semialdehyde dehydrogenase (acetylating) / methylmalonate-semialdehyde dehydrogenase: Hbl1158_09500.
3-Oxopropanoate => Acetyl-CoA. 3-Oxopropanoate + CoA + NADP+ <=> Acetyl-CoA + CO2 + NADPH + H+ (R00706, EC 1.2.1.18). Catalysed by malonate-semialdehyde dehydrogenase (acetylating) / methylmalonate-semialdehyde dehydrogenase: Hbl1158_09500.
beta-Alanine <=> 3-Oxopropanoate. beta-Alanine + 2-Oxoglutarate <=> 3-Oxopropanoate + L-Glutamate (R00908, EC 2.6.1.19). Catalysed by 4-aminobutyrate aminotransferase: Hbl1158_13290, Hbl1158_16080.
beta-Alanine => D-4'-Phosphopantothenate. ATP + (R)-4-Phosphopantoate + beta-Alanine <=> AMP + Diphosphate + D-4'-Phosphopantothenate (R09379, EC 6.3.2.36). Catalysed by 4-phosphopantoate---beta-alanine ligase: Hbl1158_03265.
L-Aspartate => beta-Alanine. L-Aspartate <=> beta-Alanine + CO2 (R00489, EC 4.1.1.11). Catalysed by tyrosine decarboxylase / aspartate 1-decarboxylase: mfnA (Hbl1158_07480).
3-Ureidopropionate <=> beta-Alanine. 3-Ureidopropionate + H2O <=> beta-Alanine + CO2 + Ammonia (R00905, EC 3.5.1.6). Catalysed by beta-ureidopropionase / N-carbamoyl-L-amino-acid hydrolase: Hbl1158_08910.
3-Aminopropanal => beta-Alanine. 3-Aminopropanal + NAD+ + H2O <=> beta-Alanine + NADH + H+ (R00904, EC 1.2.1.3). Catalysed by aldehyde dehydrogenase (NAD+): Hbl1158_12165, Hbl1158_15170.
4-Aminobutyraldehyde => 4-Aminobutanoate. 4-Aminobutyraldehyde + NAD+ + H2O <=> 4-Aminobutanoate + NADH + H+ (R02549, EC 1.2.1.3). Catalysed by aldehyde dehydrogenase (NAD+): Hbl1158_12165, Hbl1158_15170.
